Pentose and glucuronate interconversions - Hippea maritima
KEGG pathway hmr00040
Organism: Hippea maritima (Prokaryotes > Bacteria > Campylobacterota > Hippea)
The steps and any description are KEGG's general ones. This genome's genes are matched to them by orthology.
Class: Metabolism > Carbohydrate metabolism

Reactions:
UDP-glucose <=> UDP-glucuronate. UDP-glucose + H2O + 2 NAD+ <=> UDP-glucuronate + 2 NADH + 2 H+ (R00286, EC 1.1.1.22). Catalysed by UDPglucose 6-dehydrogenase: Hipma_1276.
D-Glucose 1-phosphate => UDP-glucose. UTP + D-Glucose 1-phosphate <=> Diphosphate + UDP-glucose (R00289, EC 2.7.7.9). Catalysed by UTP--glucose-1-phosphate uridylyltransferase: Hipma_1119.
D-Ribulose 5-phosphate <=> D-Xylulose 5-phosphate (R01529, EC 5.1.3.1). Catalysed by ribulose-phosphate 3-epimerase: Hipma_0278.
D-Ribulose 1-phosphate <=> Glycerone phosphate + Glycolaldehyde (R12696, EC 4.1.2.17). Catalysed by L-fuculose-phosphate aldolase: Hipma_0494.

Compounds on the reference map, across all species:
Pyruvate; 2-Oxoglutarate; UDP-glucose; D-Fructose 6-phosphate; D-Glucose 1-phosphate; Glycerone phosphate; D-Glyceraldehyde 3-phosphate; UDP-glucuronate; D-Xylose; D-Glucuronate; D-Ribulose 5-phosphate; 2-Dehydro-3-deoxy-D-gluconate; D-Xylulose 5-phosphate; L-Arabinose; Glycolaldehyde; D-Ribulose; D-Xylulose; L-Xylulose; D-Galacturonate; Xylitol; 2,5-Dioxopentanoate; Pectate; Ribitol; D-Lyxose; D-Xylonate; L-Ribulose; D-Mannonate; L-Arabitol; D-Tagaturonate; 3-Dehydro-L-gulonate; Pectin; CDP-ribitol; L-Gulonate; D-Altronate; D-Fructuronate; D-Ribitol 5-phosphate; L-Ribulose 5-phosphate; L-Lyxose; D-Arabitol; D-Xylonolactone; Digalacturonate; beta-D-Glucuronoside; L-Xylulose 5-phosphate; 2-Dehydro-3-deoxy-D-xylonate; 5-Dehydro-4-deoxy-D-glucuronate; (4S)-4,6-Dihydroxy-2,5-dioxohexanoate; 2-Dehydro-3-deoxy-6-phospho-D-gluconate; (4R,5S)-4,5,6-Trihydroxy-2,3-dioxohexanoate; D-Glucuronate 1-phosphate; L-Xylonate; L-Lyxonate; D-arabino-Hex-3-ulose 6-phosphate; 4-(4-Deoxy-alpha-D-gluc-4-enuronosyl)-D-galacturonate; L-Xylulose 1-phosphate; 3-Dehydro-L-gulonate 6-phosphate
